# Cell cycle organisation > DNA replication > elongation > DNA-tracking platform > PCNA sliding clamp loader complex > component RFC3

Organism: Brachypodium distachyon
Source: MapMan bin assignment (PLAZA 5.0)

Genes assigned to this bin (1):
- LOC100837911 (replication factor C subunit 5)

Identifier: 13.2.3.4.2.3
Parent bin: Cell cycle organisation > DNA replication > elongation > DNA-tracking platform > PCNA sliding clamp loader complex
